One subsystem of EMBL GEMs Clostridium taeniosporum 1 k, a genome-scale metabolic model of Clostridium taeniosporum 1 k: 12 reactions and 15 genes.
The model file names no subsystems; reactions are grouped by the subsystem or pathway that their identifiers have in BiGG, VMH, KEGG or MetaCyc, so a group may be only a fragment of its pathway.

reaction | equation | compartment | EC | gene rule | PMID
3-deoxy-D-arabino-heptulosonate 7-phosphate synthetase | D-Erythrose 4-phosphate + H2O + Phosphoenolpyruvate => 2-Dehydro-3-deoxy-D-arabino-heptonate 7-phosphate + Phosphate | cytosol | 2.5.1.54 | WP_069680621.1 | -
3-dehydroquinate synthase | 2-Dehydro-3-deoxy-D-arabino-heptonate 7-phosphate => 3-Dehydroquinate + Phosphate | cytosol | 4.2.3.4 | WP_069680620.1 | -
3-dehydroquinate dehydratase, irreversible | 3-Dehydroquinate => 3-Dehydroshikimate + H2O | cytosol | 4.2.1.10 | WP_069679966.1 | -
Shikimate dehydrogenase | 3-Dehydroshikimate + H+ + NADPH <=> NADP+ + Shikimate | cytosol | 1.1.1.282 | WP_069680616.1 | -
Shikimate kinase | ATP + Shikimate => ADP + H+ + Shikimate 5-phosphate | cytosol | 2.7.1.71 | WP_069680615.1 | -
3-phosphoshikimate 1-carboxyvinyltransferase | Phosphoenolpyruvate + Shikimate 5-phosphate <=> 5-O-(1-Carboxyvinyl)-3-phosphoshikimate + Phosphate | cytosol | 2.5.1.19 | WP_069680619.1 | -
Chorismate synthase | 5-O-(1-Carboxyvinyl)-3-phosphoshikimate => Chorismate + Phosphate | cytosol | 4.2.3.5 | WP_069680618.1 | -
Chorismate mutase | Chorismate => Prephenate | cytosol | 5.4.99.5 | WP_069680372.1 or WP_069680617.1 or WP_069680621.1 | -
Prephenate dehydrogenase | NAD+ + Prephenate => 3-(4-Hydroxyphenyl)pyruvate + CO2 + NADH | cytosol | 1.3.1.12 | WP_069680613.1 | -
Tyrosine transaminase | 2-Oxoglutarate + L-Tyrosine <=> 3-(4-Hydroxyphenyl)pyruvate + L-Glutamate | cytosol | 2.6.1.1, 2.6.1.5, 2.6.1.57 | WP_069679042.1 or WP_069680503.1 or WP_069680747.1 | -
Phenylalanine transaminase | 2-Oxoglutarate + L-Phenylalanine <=> L-Glutamate + Phenylpyruvate | cytosol | 2.6.1.9 | WP_069679042.1 or WP_069679586.1 or WP_069680503.1 or WP_069680747.1 or WP_084023840.1 | -
Prephenate dehydratase | H+ + Prephenate => CO2 + H2O + Phenylpyruvate | cytosol | 4.2.1.91 | WP_069680617.1 | -

Genes: WP_069680372.1, WP_069680617.1, WP_069680621.1, WP_069680618.1, WP_069680620.1, WP_069679966.1, WP_069679042.1, WP_069679586.1, WP_069680503.1, WP_069680747.1, WP_084023840.1, WP_069680613.1, WP_069680619.1, WP_069680616.1, WP_069680615.1

Subsystem: Tyrosine, Tryptophan, and Phenylalanine Metabolism